# Terpenoid backbone biosynthesis - Amphimedon queenslandica (sponge)
KEGG pathway aqu00900
Organism: Amphimedon queenslandica (sponge) (Eukaryotes > Animals > other Metazoa > Poriferans)
Genes are placed on KEGG's reference pathway by orthology. The organism may not use every step.
Class: Metabolism > Metabolism of terpenoids and polyketides

Terpenoids, also known as isoprenoids, are a large class of natural products consisting of isoprene (C5) units. There are two biosynthetic pathways, the mevalonate pathway and the non-mevalonate pathway or the MEP/DOXP pathway, for the terpenoid building blocks: isopentenyl diphosphate (IPP) and dimethylallyl diphosphate (DMAPP). The action of prenyltransferases then generates higher-order building blocks: geranyl diphosphate (GPP), farsenyl diphosphate (FPP), and geranylgeranyl diphosphate (GGPP), which are the precursors of monoterpenoids (C10), sesquiterpenoids (C15), and diterpenoids (C20), respectively. Condensation of these building blocks gives rise to the precursors of sterols (C30) and carotenoids (C40). The MEP/DOXP pathway is absent in higher animals and fungi, but in green plants the MEP/DOXP and mevalonate pathways co-exist in separate cellular compartments. The MEP/DOXP pathway, operating in the plastids, is responsible for the formation of essential oil monoterpenes and linalyl acetate, some sesquiterpenes, diterpenes, and carotenoids and phytol. The mevalonate pathway, operating in the cytosol, gives rise to triterpenes, sterols, and most sesquiterpenes.

## C5 isoprenoid biosynthesis, mevalonate pathway (module M00095, complete in this genome)
1. Acetyl-CoA <=> Acetoacetyl-CoA. 2 Acetyl-CoA <=> CoA + Acetoacetyl-CoA (R00238, EC 2.3.1.9). Catalysed by acetyl-CoA C-acetyltransferase: 100637195, 100640482.
2. Acetoacetyl-CoA + Acetyl-CoA => (S)-3-Hydroxy-3-methylglutaryl-CoA. (S)-3-Hydroxy-3-methylglutaryl-CoA + CoA <=> Acetyl-CoA + H2O + Acetoacetyl-CoA (R01978, EC 2.3.3.10). Catalysed by hydroxymethylglutaryl-CoA synthase: 100636311.
3. (S)-3-Hydroxy-3-methylglutaryl-CoA => (R)-Mevalonate. (R)-Mevalonate + CoA + 2 NADP+ <=> (S)-3-Hydroxy-3-methylglutaryl-CoA + 2 NADPH + 2 H+ (R02082, EC 1.1.1.34). Catalysed by hydroxymethylglutaryl-CoA reductase (NADPH): 100635846.
4. (R)-Mevalonate => (R)-5-Phosphomevalonate. ATP + (R)-Mevalonate <=> ADP + (R)-5-Phosphomevalonate (R02245, EC 2.7.1.36). Catalysed by mevalonate kinase: 100634536.
5. (R)-5-Phosphomevalonate => (R)-5-Diphosphomevalonate. ATP + (R)-5-Phosphomevalonate <=> ADP + (R)-5-Diphosphomevalonate (R03245, EC 2.7.4.2). Catalysed by phosphomevalonate kinase: 100636728, 109580134.
6. (R)-5-Diphosphomevalonate => Isopentenyl diphosphate. ATP + (R)-5-Diphosphomevalonate <=> ADP + Orthophosphate + Isopentenyl diphosphate + CO2 (R01121, EC 4.1.1.33). Catalysed by diphosphomevalonate decarboxylase: 100639218.
7. Isopentenyl diphosphate <=> Dimethylallyl diphosphate (R01123, EC 5.3.3.2). Catalysed by isopentenyl-diphosphate Delta-isomerase: 100634933.

## C10-C20 isoprenoid biosynthesis, non-plant eukaryotes (module M00367, complete in this genome)
1. Dimethylallyl diphosphate + Isopentenyl diphosphate => Geranyl diphosphate. Dimethylallyl diphosphate + Isopentenyl diphosphate <=> Diphosphate + Geranyl diphosphate (R01658, EC 2.5.1.1). Catalysed by farnesyl diphosphate synthase: 100635733; geranylgeranyl diphosphate synthase, type III: 100640281.
2. Geranyl diphosphate + Isopentenyl diphosphate => trans,trans-Farnesyl diphosphate. Geranyl diphosphate + Isopentenyl diphosphate <=> Diphosphate + trans,trans-Farnesyl diphosphate (R02003, EC 2.5.1.10). Catalysed by farnesyl diphosphate synthase: 100635733; geranylgeranyl diphosphate synthase, type III: 100640281.
3. trans,trans-Farnesyl diphosphate + Isopentenyl diphosphate => Geranylgeranyl diphosphate. trans,trans-Farnesyl diphosphate + Isopentenyl diphosphate <=> Diphosphate + Geranylgeranyl diphosphate (R02061, EC 2.5.1.29). Catalysed by geranylgeranyl diphosphate synthase, type III: 100640281.

## Further reactions
- trans,trans-Farnesyl diphosphate => ditrans,polycis-Polyprenyl diphosphate. trans,trans-Farnesyl diphosphate + n Isopentenyl diphosphate <=> ditrans,polycis-Polyprenyl diphosphate + n Diphosphate (R05556, EC 2.5.1.87). Catalysed by ditrans,polycis-polyprenyl diphosphate synthase: 100633152; dehydrodolichyl diphosphate syntase complex subunit NUS1: 100639315, 105316176, 109581605.
- trans,trans-Farnesyl diphosphate => all-trans-Decaprenyl diphosphate. trans,trans-Farnesyl diphosphate + 7 Isopentenyl diphosphate <=> all-trans-Decaprenyl diphosphate + 7 Diphosphate (R09249, EC 2.5.1.91). Catalysed by decaprenyl-diphosphate synthase subunit 1: 100640178; decaprenyl-diphosphate synthase subunit 2: 100641366.
- trans,trans-Farnesyl diphosphate => S-Farnesyl protein. trans,trans-Farnesyl diphosphate + Protein-cysteine <=> S-Farnesyl protein + Diphosphate (R09844, EC 2.5.1.58). Catalysed by protein farnesyltransferase subunit beta: 100635380; protein farnesyltransferase/geranylgeranyltransferase type-1 subunit alpha: 100638673.
- S-Farnesyl protein => Protein C-terminal S-farnesyl-L-cysteine. S-Farnesyl protein + H2O <=> Protein C-terminal S-farnesyl-L-cysteine + Peptide (R09845, EC 3.4.24.84). Catalysed by STE24 endopeptidase: 100641377; intramembrane prenyl-peptidase: 100641475.
- Protein C-terminal S-farnesyl-L-cysteine => Protein C-terminal S-farnesyl-L-cysteine methyl ester. S-Adenosyl-L-methionine + Protein C-terminal S-farnesyl-L-cysteine <=> S-Adenosyl-L-homocysteine + Protein C-terminal S-farnesyl-L-cysteine methyl ester (R04496, EC 2.1.1.100). Catalysed by protein-S-isoprenylcysteine O-methyltransferase: 100636862.
- Farnesylcysteine => 2-trans,6-trans-Farnesal. Farnesylcysteine + Oxygen + H2O <=> 2-trans,6-trans-Farnesal + L-Cysteine + Hydrogen peroxide (R09562, EC 1.8.3.5, 1.8.3.6). Catalysed by prenylcysteine oxidase / farnesylcysteine lyase: 100641107.

## Modules complete in this genome
- C10-C20 isoprenoid biosynthesis, non-plant eukaryotes (M00367)
- C5 isoprenoid biosynthesis, mevalonate pathway (M00095)
